Protein translocation > nucleus > nucleocytoplasmic transport > nuclear transport receptor activities > transport karyopherin (PLANTKAP)
Beta vulgaris subsp. vulgaris, MapMan bin assignment (MapMan store resource 534)

Identifier: 23.5.2.1.15
Parent bin: Protein translocation > nucleus > nucleocytoplasmic transport > nuclear transport receptor activities

Genes assigned to this bin (1):
- bv3_059620_npjf
